One subsystem of Model Exported from COBRA Toolbox (emilpaulitz/PCM), a genome-scale metabolic model of Adiantum capillus-veneris: 3 reactions and 6 genes.

- Ribulose 5-phosphate ⇌ Xylulose 5-phosphate in the chloroplast. D-Ribulose-5-phosphate 3-epimerase (EC 5.1.3.1), encoded by RPE [GOP47_0026249] or lcl_JABFUD020000026.1_prot_KAI5058079.1_79.
- D-Fructose 6-phosphate + Glyceraldehyde 3-phosphate ⇌ 2 H+, proton + Xylulose 5-phosphate + Erythrose 4-phosphate in the chloroplast. D-Fructose 6-phosphate:D-glyceraldehyde-3-phosphate glycolaldehyde transferase (EC 2.2.1.1), encoded by LOC147460848 [GOP47_0002637] or LOC147431928 [GOP47_0022092] or LOC147428760 [GOP47_0024036] or lcl_JABFUD020000002.1_prot_KAI5082894.1_291.
- 2 H+, proton + Glyceraldehyde 3-phosphate + Sedoheptulose 7-phosphate ⇌ D-Fructose 6-phosphate + Erythrose 4-phosphate in the chloroplast. sedoheptulose-7-phosphate:D-glyceraldehyde-3-phosphate glyceronetransferase (EC 2.2.1.2), no gene assigned.

Subsystem: MetaCyc:pentose phosphate pathway (non-oxidative branch) I